A KEGG organism pathway
Organism: Burkholderia orbicola (Prokaryotes > Bacteria > Betaproteobacteria > Burkholderia)
Derived from the reference map by orthology, which does not show that the pathway is active here.

Reactions
  Formamide => Ammonia. Formamide + H2O <=> Formate + Ammonia (R00524, EC 3.5.1.49). Catalysed by formamidase: Bcenmc03_5673.
  alpha-Aminopropiononitrile => Alanine. alpha-Aminopropiononitrile + 2 H2O <=> Alanine + Ammonia (R03542, EC 3.5.5.1). Catalysed by nitrilase: Bcenmc03_0671.
  gamma-Amino-gamma-cyanobutanoate => Glutamate. gamma-Amino-gamma-cyanobutanoate + 2 H2O <=> Glutamate + Ammonia (R01887, EC 3.5.5.1). Catalysed by nitrilase: Bcenmc03_0671.
  L-Asparagine => L-Aspartate. L-Asparagine + H2O <=> L-Aspartate + Ammonia (R00485, EC 3.5.1.1). Catalysed by L-asparaginase: Bcenmc03_1905, Bcenmc03_3402; L-asparaginase / beta-aspartyl-peptidase: Bcenmc03_3355.
  3-Cyano-L-alanine => gamma-Glutamyl-beta-cyanoalanine. 3-Cyano-L-alanine + L-Glutamate <=> gamma-Glutamyl-beta-cyanoalanine + H2O (R03970, EC 2.3.2.2). Catalysed by gamma-glutamyltranspeptidase / glutathione hydrolase: Bcenmc03_2702, Bcenmc03_2892, Bcenmc03_3336, Bcenmc03_5529, Bcenmc03_6695.
  3-Aminopropiononitrile => gamma-Glutamyl-beta-aminopropiononitrile. 3-Aminopropiononitrile + L-Glutamate <=> gamma-Glutamyl-beta-aminopropiononitrile + H2O (R03971, EC 2.3.2.2). Catalysed by gamma-glutamyltranspeptidase / glutathione hydrolase: Bcenmc03_2702, Bcenmc03_2892, Bcenmc03_3336, Bcenmc03_5529, Bcenmc03_6695.
  Dhurrin => (S)-4-Hydroxymandelonitrile. Dhurrin + H2O <=> (S)-4-Hydroxymandelonitrile + beta-D-Glucose (R10035, EC 3.2.1.21). Catalysed by beta-glucosidase: Bcenmc03_2418, Bcenmc03_3321.
  Glycine <=> L-Serine. 5,10-Methylenetetrahydrofolate + Glycine + H2O <=> Tetrahydrofolate + L-Serine (R00945, EC 2.1.2.1). Catalysed by glycine hydroxymethyltransferase: Bcenmc03_0775, Bcenmc03_5200.
  Prunasin => Mandelonitrile. Prunasin + H2O <=> Mandelonitrile + D-Glucose (R02558, EC 3.2.1.21). Catalysed by beta-glucosidase: Bcenmc03_2418, Bcenmc03_3321.
  Amygdalin => Prunasin. Prunasin + D-Glucose <=> Amygdalin + H2O (R02985, EC 3.2.1.21). Catalysed by beta-glucosidase: Bcenmc03_2418, Bcenmc03_3321.
  Lotaustralin => (2R)-2-Hydroxy-2-methylbutanenitrile. Lotaustralin + H2O <=> (2R)-2-Hydroxy-2-methylbutanenitrile + beta-D-Glucose (R10039, EC 3.2.1.21). Catalysed by beta-glucosidase: Bcenmc03_2418, Bcenmc03_3321.
  Linamarin => Acetone cyanohydrin. Linamarin + H2O <=> Acetone cyanohydrin + beta-D-Glucose (R10040, EC 3.2.1.21). Catalysed by beta-glucosidase: Bcenmc03_2418, Bcenmc03_3321.

The pathway described above: Cyanoamino acid metabolism - Burkholderia orbicola
KEGG pathway bcm00460
Class: Metabolism > Metabolism of other amino acids
